Organism: Caballeronia cordobensis. Proteins placed by automatic annotation (unreviewed entries).

Sub-pathway: 1-deoxy-D-xylulose 5-phosphate from D-glyceraldehyde 3-phosphate and pyruvate
Step 1 of 1: 1-deoxy-D-xylulose-5-phosphate synthase (EC 2.2.1.7). Genes: dxs (AWB70_04708, A0A158IF92)
  D-glyceraldehyde 3-phosphate + pyruvate + H(+) = 1-deoxy-D-xylulose 5-phosphate + CO2 [RHEA:12605]

Pathway: 1-deoxy-D-xylulose 5-phosphate biosynthesis (metabolic intermediate biosynthesis) in Caballeronia cordobensis.
